Organism: Chiloscyllium punctatum. Proteins placed by automatic annotation (unreviewed entries).

Member: trimethyllysine dioxygenase (EC 1.14.11.8). Genes: chiPu_0002766 (A0A401S1W4)
  N(6),N(6),N(6)-trimethyl-L-lysine + 2-oxoglutarate + O2 = (3S)-3-hydroxy-N(6),N(6),N(6)-trimethyl-L-lysine + succinate + CO2 [RHEA:14181]
Member: gamma-butyrobetaine dioxygenase (EC 1.14.11.1). Genes: chiPu_0006074 (A0A401SB68)
  4-(trimethylamino)butanoate + 2-oxoglutarate + O2 = carnitine + succinate + CO2 [RHEA:24028]

Pathway: carnitine biosynthesis (amine and polyamine biosynthesis) in Chiloscyllium punctatum.
